# DNA damage response > homologous recombination repair (HR) > single-strand annealing (SSA) pathway > protein factor (XRCC2)

Organism: Glycine max
Source: MapMan bin assignment (PLAZA 5.0)

Genes assigned to this bin (2):
- LOC100818578 (DNA repair protein XRCC2 homolog)
- LOC100807727 (DNA repair protein XRCC2 homolog)

Identifier: 14.3.8.3
Parent bin: DNA damage response > homologous recombination repair (HR) > single-strand annealing (SSA) pathway
